Pathway: Lipopolysaccharide biosynthesis - Rhizosphaericola mali
KEGG pathway arac00540
Organism: Rhizosphaericola mali (Prokaryotes > Bacteria > Bacteroidota > Rhizosphaericola)
Derived from the reference map by orthology, which does not show that the pathway is active here.
Class: Metabolism > Glycan biosynthesis and metabolism

Lipopolysaccharide (LPS) is the major component of the outer membrane of Gram-negative bacteria consisting of three domains: a hydrophobic anchor called lipid A, a non-repeating core oligosaccharide (OS) and a repetitive glycan polymer called O-antigen or O-polysaccharide (O-PS). The enzymes for the biosynthesis of lipid A are well conserved among Gram-negative bacterial species. The core OS connecting lipid A with O-antigen is divided into inner and outer parts. Five core types, K-12 and R1-R4, are identified in Escherichia coli, with the common inner part composed of Kdo (ketodeoxyoctulosonic acid) and Hep (heptose) residues and the outer part made of various sugar residues. O-antigen is the most variable part used for serotyping of pathogenic Escherichia coli, where about 170 types are known. All three domains are involved in toxicity, pathogenicity, antimicrobial resistance and other activities.

KDO2-lipid A biosynthesis, Raetz pathway, LpxL-LpxM type (module M00060, partly present)
1. UDP-N-acetyl-alpha-D-glucosamine => UDP-3-O-(3-hydroxytetradecanoyl)-N-acetylglucosamine. (3R)-3-Hydroxytetradecanoyl-[acyl-carrier protein] + UDP-N-acetyl-alpha-D-glucosamine <=> Acyl-carrier protein + UDP-3-O-(3-hydroxytetradecanoyl)-N-acetylglucosamine (R04567, EC 2.3.1.129). Catalysed by UDP-N-acetylglucosamine acyltransferase: lpxA (E0W69_015270).
2. UDP-3-O-(3-hydroxytetradecanoyl)-N-acetylglucosamine => UDP-3-O-(3-hydroxytetradecanoyl)-D-glucosamine. UDP-3-O-(3-hydroxytetradecanoyl)-N-acetylglucosamine + H2O <=> UDP-3-O-(3-hydroxytetradecanoyl)-D-glucosamine + Acetate (R04587, EC 3.5.1.108). Catalysed by UDP-3-O-[3-hydroxymyristoyl] N-acetylglucosamine deacetylase / 3-hydroxyacyl-[acyl-carrier-protein] dehydratase: E0W69_014245.
3. UDP-3-O-(3-hydroxytetradecanoyl)-D-glucosamine => UDP-2,3-bis(3-hydroxytetradecanoyl)glucosamine. UDP-3-O-(3-hydroxytetradecanoyl)-D-glucosamine + (3R)-3-Hydroxytetradecanoyl-[acyl-carrier protein] <=> UDP-2,3-bis(3-hydroxytetradecanoyl)glucosamine + Acyl-carrier protein (R04550, EC 2.3.1.191). Catalysed by UDP-3-O-[3-hydroxymyristoyl] glucosamine N-acyltransferase: lpxD (E0W69_014250), E0W69_015035.
4. UDP-2,3-bis(3-hydroxytetradecanoyl)glucosamine => Lipid X. UDP-2,3-bis(3-hydroxytetradecanoyl)glucosamine + H2O <=> UMP + Lipid X (R04549, EC 3.6.1.54). Catalysed by UDP-2,3-diacylglucosamine hydrolase: E0W69_018795.
5. UDP-2,3-bis(3-hydroxytetradecanoyl)glucosamine + Lipid X => Lipid A disaccharide. UDP-2,3-bis(3-hydroxytetradecanoyl)glucosamine + Lipid X <=> UDP + Lipid A disaccharide (R04606, EC 2.4.1.182). Catalysed by lipid-A-disaccharide synthase: lpxB (E0W69_011355).
6. Lipid A disaccharide => 2,3,2'3'-Tetrakis(3-hydroxytetradecanoyl)-D-glucosaminyl-1,6-beta-D-glucosamine 1,4'-bisphosphate. ATP + Lipid A disaccharide <=> ADP + 2,3,2'3'-Tetrakis(3-hydroxytetradecanoyl)-D-glucosaminyl-1,6-beta-D-glucosamine 1,4'-bisphosphate (R04657, EC 2.7.1.130). Catalysed by tetraacyldisaccharide 4'-kinase: lpxK (E0W69_001880).
7. 2,3,2'3'-Tetrakis(3-hydroxytetradecanoyl)-D-glucosaminyl-1,6-beta-D-glucosamine 1,4'-bisphosphate => 3-Deoxy-D-manno-octulosonyl-lipid IV(A). 2,3,2'3'-Tetrakis(3-hydroxytetradecanoyl)-D-glucosaminyl-1,6-beta-D-glucosamine 1,4'-bisphosphate + CMP-3-deoxy-D-manno-octulosonate <=> 3-Deoxy-D-manno-octulosonyl-lipid IV(A) + CMP (R04658, EC 2.4.99.12). Catalysed by 3-deoxy-D-manno-octulosonic-acid transferase: E0W69_002160.
8. 3-Deoxy-D-manno-octulosonyl-lipid IV(A) => KDO2-lipid IVA. 3-Deoxy-D-manno-octulosonyl-lipid IV(A) + CMP-3-deoxy-D-manno-octulosonate <=> KDO2-lipid IVA + CMP (R05074, EC 2.4.99.13). Catalysed by 3-deoxy-D-manno-octulosonic-acid transferase: E0W69_002160.
9. KDO2-lipid IVA => Lauroyl-KDO2-lipid IV(A). Dodecanoyl-[acyl-carrier protein] + KDO2-lipid IVA <=> Lauroyl-KDO2-lipid IV(A) + Acyl-carrier protein (R05146, EC 2.3.1.241). Catalysed by Kdo2-lipid IVA lauroyltransferase/acyltransferase: E0W69_003845, E0W69_000940.
10. Lauroyl-KDO2-lipid IV(A) => KDO2-lipid A. Reaction R05075. No gene is listed for this step.

Further reactions
- 1-Dephospho-KDO2-lipid A => 1-PEtN-KDO2-lipid A. Phosphatidylethanolamine + 1-Dephospho-KDO2-lipid A <=> Diacylglycerol + 1-PEtN-KDO2-lipid A (R12202, EC 2.7.8.43). Catalysed by lipid A ethanolaminephosphotransferase: eptA (E0W69_005540).
- 4'-Dephosphorylated 1-PEtN-KDO-lipid A => H. pylori KDO-lipid A. 4'-Dephosphorylated 1-PEtN-KDO-lipid A + H2O <=> H. pylori KDO-lipid A + (R)-3-(Tetradecanoyloxy)hexadecanoic acid (R12204, EC 3.1.1.-). Catalysed by lipid A 3-O-deacylase: E0W69_017550.
- KDO2-lipid A => KDO2-lipid A 1-(2-aminoethyl diphosphate). Phosphatidylethanolamine + KDO2-lipid A <=> Diacylglycerol + KDO2-lipid A 1-(2-aminoethyl diphosphate) (R11555, EC 2.7.8.43). Catalysed by lipid A ethanolaminephosphotransferase: eptA.
- KDO2-lipid A 1-(2-aminoethyl diphosphate) => KDO2-lipid A 1,4'-bis(2-aminoethyl diphosphate). Phosphatidylethanolamine + KDO2-lipid A 1-(2-aminoethyl diphosphate) <=> Diacylglycerol + KDO2-lipid A 1,4'-bis(2-aminoethyl diphosphate) (R11557, EC 2.7.8.43). Catalysed by lipid A ethanolaminephosphotransferase: eptA.
- KDO2-lipid A => 3'-O-Deacylated KDO2-lipid A. KDO2-lipid A + H2O <=> 3'-O-Deacylated KDO2-lipid A + (R)-3-(Tetradecanoyloxy)tetradecanoic acid (R12196, EC 3.1.1.-). Catalysed by lipid A 3-O-deacylase: E0W69_017550.
- D-Arabinose 5-phosphate => 3-Deoxy-D-manno-octulosonate 8-phosphate. 3-Deoxy-D-manno-octulosonate 8-phosphate + Orthophosphate <=> Phosphoenolpyruvate + D-Arabinose 5-phosphate + H2O (R03254, EC 2.5.1.55). Catalysed by 2-dehydro-3-deoxyphosphooctonate aldolase (KDO 8-P synthase): kdsA (E0W69_003520).
- 3-Deoxy-D-manno-octulosonate 8-phosphate => 3-Deoxy-D-manno-octulosonate. 3-Deoxy-D-manno-octulosonate 8-phosphate + H2O <=> 3-Deoxy-D-manno-octulosonate + Orthophosphate (R03350, EC 3.1.3.45). Catalysed by 3-deoxy-D-manno-octulosonate 8-phosphate phosphatase (KDO 8-P phosphatase): E0W69_003665.
- 3-Deoxy-D-manno-octulosonate => CMP-3-deoxy-D-manno-octulosonate. CTP + 3-Deoxy-D-manno-octulosonate <=> Diphosphate + CMP-3-deoxy-D-manno-octulosonate (R03351, EC 2.7.7.38). Catalysed by 3-deoxy-manno-octulosonate cytidylyltransferase (CMP-KDO synthetase): kdsB (E0W69_002330).
- Sedoheptulose 7-phosphate <=> D-glycero-beta-D-manno-Heptose 7-phosphate (R05645, EC 5.3.1.28). Catalysed by D-sedoheptulose 7-phosphate isomerase: E0W69_018555.
- D-glycero-beta-D-manno-Heptose 7-phosphate => D-glycero-beta-D-manno-Heptose 1,7-bisphosphate. ATP + D-glycero-beta-D-manno-Heptose 7-phosphate <=> ADP + D-glycero-beta-D-manno-Heptose 1,7-bisphosphate (R05646, EC 2.7.1.167). Catalysed by D-glycero-beta-D-manno-heptose-7-phosphate kinase: E0W69_002150.
- D-glycero-beta-D-manno-Heptose 1-phosphate => ADP-D-glycero-beta-D-manno-heptose. ATP + D-glycero-beta-D-manno-Heptose 1-phosphate <=> Diphosphate + ADP-D-glycero-beta-D-manno-heptose (R05644, EC 2.7.7.70). Catalysed by D-glycero-beta-D-manno-heptose 1-phosphate adenylyltransferase: rfaE2 (E0W69_012945).
- ADP-D-glycero-beta-D-manno-heptose <=> ADP-L-glycero-beta-D-manno-heptose (R05176, EC 5.1.3.20). Catalysed by ADP-L-glycero-D-manno-heptose 6-epimerase: rfaD (E0W69_018740).
- Sedoheptulose 7-phosphate <=> D-glycero-alpha-D-manno-Heptose 7-phosphate (R09769, EC 5.3.1.28). Catalysed by D-sedoheptulose 7-phosphate isomerase: E0W69_018555.
- D-glycero-alpha-D-manno-Heptose 7-phosphate => D-glycero-alpha-D-manno-Heptose 1,7-bisphosphate. D-glycero-alpha-D-manno-Heptose 7-phosphate + ATP <=> D-glycero-alpha-D-manno-Heptose 1,7-bisphosphate + ADP (R09770, EC 2.7.1.168). Catalysed by D-glycero-alpha-D-manno-heptose-7-phosphate kinase: E0W69_018550.
- Octadecanoyl-[acyl-carrier protein] + H. pylori KDO2-lipid IVA <=> Stearoyl-KDO2-lipid IVA + Acyl-carrier protein (R12193, EC 2.3.1.-). Catalysed by Kdo2-lipid IVA lauroyltransferase/acyltransferase: E0W69_003845, E0W69_000940.
- D-Arabinose 5-phosphate <=> D-Ribulose 5-phosphate (R01530, EC 5.3.1.13). Catalysed by arabinose-5-phosphate isomerase: E0W69_001830.
- 3-Deoxy-D-manno-octulosonyl-lipid IV(A) + CMP-3-deoxy-D-manno-octulosonate <=> Di[3-deoxy-D-manno-octulosonyl]-lipid IV(A) + CMP (R06285, EC 2.4.99.13). Catalysed by 3-deoxy-D-manno-octulosonic-acid transferase: E0W69_002160.

Other genes on the map
- E0W69_018315: glycosyltransferase family 9 protein [K02843; EC 2.4.99.24]
- E0W69_018310: glycosyltransferase family 9 protein [K02849; EC 2.4.99.25]
